Solute transport > channels > mechanosensitive cation channel (MCA)
Beta vulgaris, MapMan bin assignment (PLAZA 5.0)

Identifier: 24.3.6
Parent bin: Solute transport > channels

Genes assigned to this bin (2):
- EL10Ac1g02147
- EL10Ac6g15160
